L-phenylalanine biosynthesis in Gloeobacter kilaueensis JS1

Class: Amino-acid biosynthesis. Proteins placed by automatic annotation (unreviewed entries).

Sub-pathway: phenylpyruvate from prephenate
Step 1 of 1: prephenate dehydratase (EC 4.2.1.51). Genes: pheA2 (GKIL_1407, U5QFJ3)
  prephenate + H(+) = 3-phenylpyruvate + CO2 + H2O [RHEA:21648]
